A KEGG organism pathway
Organism: Kwoniella europaea (Eukaryotes > Fungi > Basidiomycetes > Tremellomycetes)
Projected from a reference pathway through KEGG orthologs, so not all of it need apply to this organism.

Interactions and regulation (reference wiring, genes placed by orthology):
The complex of V865_004933/V865_002040/V865_004450 + V865_007065 binds the complex of V865_008205 + V865_007614.
V865_008205 binds V865_007614.

Genes:
V865_004422 (91103223): (RefSeq) actin [K05692]
V865_004871 (91103672): (RefSeq) uncharacterized protein [K08492]
V865_002886 (91101690): (RefSeq) uncharacterized protein [K08517]
V865_008272 (91107073): (RefSeq) uncharacterized protein [K00914; EC 2.7.1.137]
V865_000592 (91099396): (RefSeq) uncharacterized protein [K12182]
V865_002423 (91101227): (RefSeq) V-type ATPase, A subunit [K02145; EC 7.1.2.2]
V865_002057 (91100861): (RefSeq) uncharacterized protein [K02147]
V865_003746 (91102549): (RefSeq) uncharacterized protein [K02148]
V865_000419 (91099223): (RefSeq) uncharacterized protein [K02149]
V865_003935 (91102737): (RefSeq) uncharacterized protein [K02150]
V865_004735 (91103536): (RefSeq) V-type proton ATPase subunit F [K02151]
V865_005112 (91103913): (RefSeq) V-type ATPase, G subunit [K02152]
V865_001305 (91100109): (RefSeq) V-type proton ATPase subunit E [K02153]
V865_002779 (91101583): (RefSeq) uncharacterized protein [K02154]
V865_004301 (91103102): (RefSeq) uncharacterized protein [K02146]
V865_005399 (91104200): (RefSeq) uncharacterized protein [K02144]
V865_001143 (91099947): (RefSeq) V-type proton ATPase proteolipid subunit 2 [K02155]
V865_004128 (91102930): (RefSeq) V-type proton ATPase proteolipid subunit [K02155]
V865_005503 (91104304): (RefSeq) V-type ATPase, C subunit [K03661]
V865_007065 (91105866): (RefSeq) uncharacterized protein [K07897; EC 3.6.5.2]
V865_004933 (91103734): (RefSeq) uncharacterized protein [K10413]
V865_002040 (91100844): (RefSeq) uncharacterized protein [K10415]
V865_004450 (91103251): (RefSeq) uncharacterized protein [K10416]
V865_008205 (91107006): (RefSeq) tubulin alpha-1A chain [K07374]
V865_007614 (91106415): (RefSeq) beta-tubulin [K07375]
V865_002909 (91101713): (RefSeq) uncharacterized protein [K00921; EC 2.7.1.150]
V865_007644 (91106445): (RefSeq) uncharacterized protein [K00921; EC 2.7.1.150]
V865_003872 (91102674): (RefSeq) uncharacterized protein [K10089]
V865_008647 (91107448): (RefSeq) protein transporter SEC61 subunit alpha [K10956]
V865_003258 (91102062): (RefSeq) uncharacterized protein [K09481]
V865_000842 (91099646): (RefSeq) protein translocase SEC61 complex gamma subunit, archaeal and eukaryotic [K07342]
V865_002149 (91100953): (RefSeq) uncharacterized protein [K08054]
V865_006028 (91104829): (RefSeq) uncharacterized protein [K21421; EC 1.-.-.-]
V865_005283 (91104084): (RefSeq) uncharacterized protein [K04392]
V865_007497 (91106298): (RefSeq) uncharacterized protein [K04392]

This pathway is Phagosome - Kwoniella europaea.
KEGG pathway ker04145
Class: Cellular Processes > Transport and catabolism

Phagocytosis is the process of taking in relatively large particles by a cell, and is a central mechanism in the tissue remodeling, inflammation, and defense against infectious agents. A phagosome is formed when the specific receptors on the phagocyte surface recognize ligands on the particle surface. After formation, nascent phagosomes progressively acquire digestive characteristics. This maturation of phagosomes involves regulated interaction with the other membrane organelles, including recycling endosomes, late endosomes and lysosomes. The fusion of phagosomes and lysosomes releases toxic products that kill most bacteria and degrade them into fragments. However, some bacteria have strategies to escape the bactericidal mechanisms associated with phagocytosis and survive within host phagocytes.
